A KEGG organism pathway
Organism: Thalassotalea sp. HSM 43 (Prokaryotes > Bacteria > other Gammaproteobacteria > Thalassotalea)
The steps and any description are KEGG's general ones. This genome's genes are matched to them by orthology.

Reaction sequence 1
1) Oxaloacetate + Propanoyl-CoA <=> 2-Methylcitrate. 2-Methylcitrate + CoA <=> Propanoyl-CoA + Oxaloacetate + H2O (R00931, EC 2.3.3.5). Catalysed by 2-methylcitrate synthase: prpC (E2K93_16205).
2) 2-Methylcitrate => 2-Methyl-trans-aconitate. 2-Methylcitrate <=> 2-Methyl-trans-aconitate + H2O (R11263, EC 4.2.1.117). Catalysed by 2-methylcitrate dehydratase (2-methyl-trans-aconitate forming): acnD (E2K93_16210).
3) 2-Methyl-trans-aconitate <=> (Z)-But-2-ene-1,2,3-tricarboxylate (R11264, EC 5.3.3.-). Catalysed by 2-methylaconitate isomerase: prpF (E2K93_16215).
4) (Z)-But-2-ene-1,2,3-tricarboxylate <=> (2S,3R)-3-Hydroxybutane-1,2,3-tricarboxylate. (2S,3R)-3-Hydroxybutane-1,2,3-tricarboxylate <=> (Z)-But-2-ene-1,2,3-tricarboxylate + H2O (R04425, EC 4.2.1.99). Catalysed by aconitate hydratase 2 / 2-methylisocitrate dehydratase: acnB (E2K93_10885).
5) (2S,3R)-3-Hydroxybutane-1,2,3-tricarboxylate <=> Succinate. (2S,3R)-3-Hydroxybutane-1,2,3-tricarboxylate <=> Pyruvate + Succinate (R00409, EC 4.1.3.30). Catalysed by methylisocitrate lyase: prpB (E2K93_16200).
6) Succinate => Fumarate. Quinone + Succinate <=> Hydroquinone + Fumarate (R02164, EC 1.3.5.1). Catalysed by succinate dehydrogenase flavoprotein subunit: sdhA (E2K93_15175); succinate dehydrogenase iron-sulfur subunit: E2K93_15180; succinate dehydrogenase cytochrome b subunit: sdhC (E2K93_15165); succinate dehydrogenase membrane anchor subunit: sdhD (E2K93_15170).
7) Fumarate => (S)-Malate. (S)-Malate <=> Fumarate + H2O (R01082, EC 4.2.1.2). Catalysed by fumarate hydratase, class I: E2K93_01105.
8) (S)-Malate => Oxaloacetate. (S)-Malate + NAD+ <=> Oxaloacetate + NADH + H+ (R00342, EC 1.1.1.37). Catalysed by malate dehydrogenase: mdh (E2K93_10935).

Further reactions
Propenoyl-CoA <=> 3-Hydroxypropionyl-CoA. 3-Hydroxypropionyl-CoA <=> Propenoyl-CoA + H2O (R03045, EC 4.2.1.17). Catalysed by 3-hydroxyacyl-CoA dehydrogenase / enoyl-CoA hydratase / 3-hydroxybutyryl-CoA epimerase: fadJ (E2K93_02640); 3-hydroxyacyl-CoA dehydrogenase / enoyl-CoA hydratase / 3-hydroxybutyryl-CoA epimerase / enoyl-CoA isomerase: fadB (E2K93_05250).
3-Oxopropanoate => Acetyl-CoA. 3-Oxopropanoate + CoA + NAD+ <=> Acetyl-CoA + CO2 + NADH + H+ (R00705, EC 1.2.1.18, 1.2.1.27). Catalysed by malonate-semialdehyde dehydrogenase (acetylating) / methylmalonate-semialdehyde dehydrogenase: E2K93_05145.
3-Oxopropanoate => Acetyl-CoA. 3-Oxopropanoate + CoA + NADP+ <=> Acetyl-CoA + CO2 + NADPH + H+ (R00706, EC 1.2.1.18). Catalysed by malonate-semialdehyde dehydrogenase (acetylating) / methylmalonate-semialdehyde dehydrogenase: E2K93_05145.
(S)-Methylmalonyl-CoA <=> (R)-Methylmalonyl-CoA. (R)-Methylmalonyl-CoA <=> (S)-Methylmalonyl-CoA (R02765, EC 5.1.99.1). Catalysed by methylmalonyl-CoA/ethylmalonyl-CoA epimerase: E2K93_09135.
Propanoyl-CoA <=> Propionyladenylate. Propionyladenylate + CoA <=> AMP + Propanoyl-CoA (R00926, EC 6.2.1.1). Catalysed by acetyl-CoA synthetase: acs (E2K93_12955), E2K93_09450.
Propionyladenylate <=> Propanoate. ATP + Propanoate <=> Diphosphate + Propionyladenylate (R01354, EC 6.2.1.1). Catalysed by acetyl-CoA synthetase: acs, E2K93_09450.
Propanoyl phosphate <=> Propanoyl-CoA. Propanoyl-CoA + Orthophosphate <=> Propanoyl phosphate + CoA (R00921, EC 2.3.1.8). Catalysed by phosphate acetyltransferase: E2K93_00865.
2-Oxobutanoate <=> Propanoyl-CoA. 2-Oxobutanoate + CoA <=> Propanoyl-CoA + Formate (R06987, EC 2.3.1.54). Catalysed by formate C-acetyltransferase: pflB (E2K93_11280).
Thiamin diphosphate + 2-Oxobutanoate => 2-(alpha-Hydroxypropyl)thiamine diphosphate. 2-Oxobutanoate + Thiamin diphosphate <=> 2-(alpha-Hydroxypropyl)thiamine diphosphate + CO2 (R10996, EC 1.2.4.4). Catalysed by 2-oxoisovalerate dehydrogenase E1 component subunit alpha: E2K93_15355; 2-oxoisovalerate dehydrogenase E1 component subunit beta: E2K93_15360.
2-(alpha-Hydroxypropyl)thiamine diphosphate + Enzyme N6-(lipoyl)lysine <=> Enzyme N6-(S-propyldihydrolipoyl)lysine + Thiamin diphosphate (R10997, EC 1.2.4.4). Catalysed by 2-oxoisovalerate dehydrogenase E1 component subunit alpha: E2K93_15355; 2-oxoisovalerate dehydrogenase E1 component subunit beta: E2K93_15360.
Enzyme N6-(S-propyldihydrolipoyl)lysine => Enzyme N6-(dihydrolipoyl)lysine + Propanoyl-CoA. Propanoyl-CoA + Enzyme N6-(dihydrolipoyl)lysine <=> CoA + Enzyme N6-(S-propyldihydrolipoyl)lysine (R10998, EC 2.3.1.168). Catalysed by 2-oxoisovalerate dehydrogenase E2 component (dihydrolipoyl transacylase): E2K93_15365.
Enzyme N6-(dihydrolipoyl)lysine => Enzyme N6-(lipoyl)lysine. Enzyme N6-(dihydrolipoyl)lysine + NAD+ <=> Enzyme N6-(lipoyl)lysine + NADH + H+ (R07618, EC 1.8.1.4). Catalysed by dihydrolipoyl dehydrogenase: lpdA (E2K93_10855).
Propanoate <=> Propanoyl phosphate. ATP + Propanoate <=> ADP + Propanoyl phosphate (R01353, EC 2.7.2.1). Catalysed by acetate kinase: E2K93_00870.
Propenoyl-CoA => Propanoyl-CoA. Propanoyl-CoA + NADP+ <=> Propenoyl-CoA + NADPH + H+ (R00919, EC 1.3.1.-). Catalysed by acrylyl-CoA reductase (NADPH): E2K93_02140.
beta-Alanine <=> 3-Oxopropanoate. beta-Alanine + 2-Oxoglutarate <=> 3-Oxopropanoate + L-Glutamate (R00908, EC 2.6.1.19). Catalysed by 4-aminobutyrate aminotransferase / (S)-3-amino-2-methylpropionate transaminase / 5-aminovalerate transaminase: gabT (E2K93_09190).
Acetyl-CoA => Malonyl-CoA. ATP + Acetyl-CoA + HCO3- <=> ADP + Orthophosphate + Malonyl-CoA (R00742, EC 6.4.1.2). Catalysed by acetyl-CoA carboxylase, biotin carboxylase subunit: accC (E2K93_05710); acetyl-CoA carboxylase carboxyl transferase subunit alpha: accA (E2K93_14705); acetyl-CoA carboxylase carboxyl transferase subunit beta: E2K93_13325; acetyl-CoA carboxylase biotin carboxyl carrier protein: E2K93_05705.
(S)-Methylmalonate semialdehyde => Propanoyl-CoA. (S)-Methylmalonate semialdehyde + CoA + NAD+ <=> Propanoyl-CoA + CO2 + NADH + H+ (R00935, EC 1.2.1.27). Catalysed by malonate-semialdehyde dehydrogenase (acetylating) / methylmalonate-semialdehyde dehydrogenase: E2K93_05145.
Succinate <=> Succinyl-CoA. ATP + Succinate + CoA <=> ADP + Orthophosphate + Succinyl-CoA (R00405, EC 6.2.1.5). Catalysed by succinyl-CoA synthetase alpha subunit: sucD (E2K93_15270); succinyl-CoA synthetase beta subunit: sucC (E2K93_15265).
Glycerone phosphate => Methylglyoxal. Glycerone phosphate <=> Methylglyoxal + Orthophosphate (R01016, EC 4.2.3.3). Catalysed by methylglyoxal synthase: E2K93_14745.
Methylglyoxal => Hydroxyacetone. Methylglyoxal + NADPH + H+ <=> Hydroxyacetone + NADP+ (R02528, EC 1.1.1.-). Catalysed by NADP-dependent alcohol dehydrogenase: E2K93_03795.

This pathway is Propanoate metabolism - Thalassotalea sp. HSM 43.
KEGG pathway tht00640
Class: Metabolism > Carbohydrate metabolism

Modules complete in this genome
Methylcitrate cycle (M00982)
